A KEGG organism pathway
Organism: Sesamum indicum (sesame) (Eukaryotes > Plants > Eudicots > Sesame family)
The steps and any description are KEGG's general ones. This genome's genes are matched to them by orthology.

## Reaction sequence 1 (genes listed for only part of it)
1. 5-Phospho-alpha-D-ribose 1-diphosphate + L-Glutamine => 5-Phosphoribosylamine. 5-Phosphoribosylamine + Diphosphate + L-Glutamate <=> L-Glutamine + 5-Phospho-alpha-D-ribose 1-diphosphate + H2O (R01072, EC 2.4.2.14). Catalysed by amidophosphoribosyltransferase: 105169743.
2. 5-Phosphoribosylamine => 5'-Phosphoribosylglycinamide. ATP + 5-Phosphoribosylamine + Glycine <=> ADP + Orthophosphate + 5'-Phosphoribosylglycinamide (R04144, EC 6.3.4.13). Catalysed by phosphoribosylamine---glycine ligase: PUR2 (105172523).
3. 5'-Phosphoribosylglycinamide => 5'-Phosphoribosyl-N-formylglycinamide. 10-Formyltetrahydrofolate + 5'-Phosphoribosylglycinamide <=> Tetrahydrofolate + 5'-Phosphoribosyl-N-formylglycinamide (R04325, EC 2.1.2.2). Catalysed by phosphoribosylglycinamide formyltransferase: 105168019, 105175282.
4. 5'-Phosphoribosyl-N-formylglycinamide => 2-(Formamido)-N1-(5'-phosphoribosyl)acetamidine. ATP + 5'-Phosphoribosyl-N-formylglycinamide + L-Glutamine + H2O <=> ADP + Orthophosphate + 2-(Formamido)-N1-(5'-phosphoribosyl)acetamidine + L-Glutamate (R04463, EC 6.3.5.3). Catalysed by phosphoribosylformylglycinamidine synthase: PUR4 (105167148).
5. 2-(Formamido)-N1-(5'-phosphoribosyl)acetamidine => Aminoimidazole ribotide. ATP + 2-(Formamido)-N1-(5'-phosphoribosyl)acetamidine <=> ADP + Orthophosphate + Aminoimidazole ribotide (R04208, EC 6.3.3.1). Catalysed by phosphoribosylformylglycinamidine cyclo-ligase: LOC105175774 (105175774).
6. Aminoimidazole ribotide => 5-Carboxyamino-1-(5-phospho-D-ribosyl)imidazole. Reaction R07404. No gene is listed for this step.
7. 5-Carboxyamino-1-(5-phospho-D-ribosyl)imidazole <=> 1-(5-Phospho-D-ribosyl)-5-amino-4-imidazolecarboxylate. Reaction R07405. No gene is listed for this step.
- Alternative to steps 6-7: Aminoimidazole ribotide <=> 1-(5-Phospho-D-ribosyl)-5-amino-4-imidazolecarboxylate. 1-(5-Phospho-D-ribosyl)-5-amino-4-imidazolecarboxylate <=> Aminoimidazole ribotide + CO2 (R04209, EC 4.1.1.21). Catalysed by phosphoribosylaminoimidazole carboxylase: 105162621, 105179969.
8. 1-(5-Phospho-D-ribosyl)-5-amino-4-imidazolecarboxylate <=> 1-(5'-Phosphoribosyl)-5-amino-4-(N-succinocarboxamide)-imidazole. ATP + 1-(5-Phospho-D-ribosyl)-5-amino-4-imidazolecarboxylate + L-Aspartate <=> ADP + Orthophosphate + 1-(5'-Phosphoribosyl)-5-amino-4-(N-succinocarboxamide)-imidazole (R04591, EC 6.3.2.6). Catalysed by phosphoribosylaminoimidazole-succinocarboxamide synthase: PUR7 (105175898).
9. 1-(5'-Phosphoribosyl)-5-amino-4-(N-succinocarboxamide)-imidazole <=> 1-(5'-Phosphoribosyl)-5-amino-4-imidazolecarboxamide. 1-(5'-Phosphoribosyl)-5-amino-4-(N-succinocarboxamide)-imidazole <=> Fumarate + 1-(5'-Phosphoribosyl)-5-amino-4-imidazolecarboxamide (R04559, EC 4.3.2.2). Catalysed by adenylosuccinate lyase: 105157395.
10. 1-(5'-Phosphoribosyl)-5-amino-4-imidazolecarboxamide => 1-(5'-Phosphoribosyl)-5-formamido-4-imidazolecarboxamide. 10-Formyltetrahydrofolate + 1-(5'-Phosphoribosyl)-5-amino-4-imidazolecarboxamide <=> Tetrahydrofolate + 1-(5'-Phosphoribosyl)-5-formamido-4-imidazolecarboxamide (R04560, EC 2.1.2.3). Catalysed by phosphoribosylaminoimidazolecarboxamide formyltransferase / IMP cyclohydrolase: 105169058, 105172505.
11. 1-(5'-Phosphoribosyl)-5-formamido-4-imidazolecarboxamide <=> IMP. IMP + H2O <=> 1-(5'-Phosphoribosyl)-5-formamido-4-imidazolecarboxamide (R01127, EC 3.5.4.10). Catalysed by phosphoribosylaminoimidazolecarboxamide formyltransferase / IMP cyclohydrolase: 105169058, 105172505.

## Reaction sequence 2
1. IMP => Xanthosine 5'-phosphate. IMP + NAD+ + H2O <=> Xanthosine 5'-phosphate + NADH + H+ (R01130, EC 1.1.1.205). Catalysed by IMP dehydrogenase: 105175112.
2. Xanthosine 5'-phosphate => GMP. ATP + Xanthosine 5'-phosphate + Ammonia <=> AMP + Diphosphate + GMP (R01230, EC 6.3.5.2). Catalysed by GMP synthase (glutamine-hydrolysing): 105164083. Alternatively: ATP + Xanthosine 5'-phosphate + L-Glutamine + H2O <=> AMP + Diphosphate + GMP + L-Glutamate (R01231, EC 6.3.5.2). Catalysed by GMP synthase (glutamine-hydrolysing): 105164083.
3. GMP <=> GDP. ATP + GMP <=> ADP + GDP (R00332, EC 2.7.4.8). Catalysed by guanylate kinase: 105156946, 105159741, 105162536, 105171409.
4. GDP <=> GTP. ATP + GDP <=> ADP + GTP (R00330, EC 2.7.4.6). Catalysed by nucleoside-diphosphate kinase: NDPK2 (105158075), NDPK3 (105159148), 105179899, 105173245.

## Reaction sequence 3
1. IMP => N6-(1,2-Dicarboxyethyl)-AMP. GTP + IMP + L-Aspartate <=> GDP + Orthophosphate + N6-(1,2-Dicarboxyethyl)-AMP (R01135, EC 6.3.4.4). Catalysed by adenylosuccinate synthase: ADSS (105159732), 105162531.
2. N6-(1,2-Dicarboxyethyl)-AMP => AMP. N6-(1,2-Dicarboxyethyl)-AMP <=> Fumarate + AMP (R01083, EC 4.3.2.2). Catalysed by adenylosuccinate lyase: 105157395.
3. AMP <=> ADP. ATP + AMP <=> 2 ADP (R00127, EC 2.7.4.3). Catalysed by adenylate kinase: 105166265, 105161128, 105161416, 105162281, 105174371, 105177411, AMK2 (105175811); adenylate kinase: AAK6 (105170329).
4. ADP <=> ATP. ATP + NDP <=> ADP + Nucleoside triphosphate (R00331, EC 2.7.4.6). Catalysed by nucleoside-diphosphate kinase: NDPK2, NDPK3, 105179899, 105173245.

## Reaction sequence 4
1. ADP => dADP. dADP + Thioredoxin disulfide + H2O <=> Thioredoxin + ADP (R02017, EC 1.17.4.1). Catalysed by ribonucleoside-diphosphate reductase subunit M1: RNR1 (105171121); ribonucleoside-diphosphate reductase subunit M2: RNR2A (105156960), 105176244, 105177429.
2. dADP <=> dATP. ATP + dADP <=> ADP + dATP (R01137, EC 2.7.4.6). Catalysed by nucleoside-diphosphate kinase: NDPK2, NDPK3, 105179899, 105173245.
3. New starting compound: GDP => dGDP. dGDP + Thioredoxin disulfide + H2O <=> GDP + Thioredoxin (R02019, EC 1.17.4.1). Catalysed by ribonucleoside-diphosphate reductase subunit M1: RNR1; ribonucleoside-diphosphate reductase subunit M2: RNR2A, 105176244, 105177429.
4. dGDP <=> dGTP. ATP + dGDP <=> ADP + dGTP (R01857, EC 2.7.4.6). Catalysed by nucleoside-diphosphate kinase: NDPK2, NDPK3, 105179899, 105173245.
5. New starting compound: CDP => dCDP. dCDP + Thioredoxin disulfide + H2O <=> Thioredoxin + CDP (R02024, EC 1.17.4.1). Catalysed by ribonucleoside-diphosphate reductase subunit M1: RNR1; ribonucleoside-diphosphate reductase subunit M2: RNR2A, 105176244, 105177429.
6. dCDP => dCTP. ATP + dCDP <=> ADP + dCTP (R02326, EC 2.7.4.6). Catalysed by nucleoside-diphosphate kinase: NDPK2, NDPK3, 105179899, 105173245.
7. New starting compound: UDP => dUDP. dUDP + Thioredoxin disulfide + H2O <=> Thioredoxin + UDP (R02018, EC 1.17.4.1). Catalysed by ribonucleoside-diphosphate reductase subunit M1: RNR1; ribonucleoside-diphosphate reductase subunit M2: RNR2A, 105176244, 105177429.
8. dUDP => dUTP. ATP + dUDP <=> ADP + dUTP (R02331, EC 2.7.4.6). Catalysed by nucleoside-diphosphate kinase: NDPK2, NDPK3, 105179899, 105173245.

## Reaction sequence 5 (genes listed for only part of it)
1. AMP => IMP. AMP + H2O <=> IMP + Ammonia (R00181, EC 3.5.4.6). Catalysed by AMP deaminase: 105161528, 105168155, 105174585.
2. IMP => Inosine. IMP + H2O <=> Inosine + Orthophosphate (R01126, EC 3.1.3.5). Catalysed by 5'/3'-nucleotidase: 105157763, 105163426, 105171345.
3. From the substrate of step 1: AMP => Adenosine. AMP + H2O <=> Adenosine + Orthophosphate (R00183, EC 3.1.3.5). Catalysed by 5'/3'-nucleotidase: 105157763, 105163426, 105171345.
4. Adenosine => Inosine. Reaction R01560. No gene is listed for this step.
5. Inosine <=> Hypoxanthine. Reaction R01863. No gene is listed for this step.
6. Hypoxanthine => Xanthine. Hypoxanthine + NAD+ + H2O <=> Xanthine + NADH + H+ (R01768, EC 1.17.1.4). Catalysed by xanthine dehydrogenase/oxidase: LOC105163571 (105163571). Alternatively: Hypoxanthine + Oxygen + H2O <=> Xanthine + Hydrogen peroxide (R01769, EC 1.17.3.2). Catalysed by xanthine dehydrogenase/oxidase: LOC105163571.
7. Xanthine => Urate. Xanthine + NAD+ + H2O <=> Urate + NADH + H+ (R02103, EC 1.17.1.4). Catalysed by xanthine dehydrogenase/oxidase: LOC105163571. Alternatively: Xanthine + H2O + Oxygen <=> Urate + Hydrogen peroxide (R02107, EC 1.17.3.2). Catalysed by xanthine dehydrogenase/oxidase: LOC105163571.

## Reaction sequence 6 (genes listed for only part of it)
1. Xanthine => Urate. Reaction R02103 (LOC105163571), as in step 7 of reaction sequence 5. Alternatively: Reaction R02107 (LOC105163571), as in step 7 of reaction sequence 5.
2. Urate => 5-Hydroxyisourate. Urate + Oxygen + H2O <=> 5-Hydroxyisourate + Hydrogen peroxide (R02106, EC 1.7.3.3). Catalysed by urate oxidase: 105161011.
3. 5-Hydroxyisourate => 5-Hydroxy-2-oxo-4-ureido-2,5-dihydro-1H-imidazole-5-carboxylate. 5-Hydroxyisourate + H2O <=> 5-Hydroxy-2-oxo-4-ureido-2,5-dihydro-1H-imidazole-5-carboxylate (R06601, EC 3.5.2.17). Catalysed by 5-hydroxyisourate hydrolase / 2-oxo-4-hydroxy-4-carboxy-5-ureidoimidazoline decarboxylase: 105173421.
4. 5-Hydroxy-2-oxo-4-ureido-2,5-dihydro-1H-imidazole-5-carboxylate => (S)-Allantoin. 5-Hydroxy-2-oxo-4-ureido-2,5-dihydro-1H-imidazole-5-carboxylate <=> (S)-Allantoin + CO2 (R06604, EC 4.1.1.97). Catalysed by 5-hydroxyisourate hydrolase / 2-oxo-4-hydroxy-4-carboxy-5-ureidoimidazoline decarboxylase: 105173421.
5. (S)-Allantoin <=> Allantoate. (S)-Allantoin + H2O <=> Allantoate (R02425, EC 3.5.2.5). Catalysed by allantoinase: ALN (105175530).
6. Allantoate <=> Urea. Reaction R02422. No gene is listed for this step.

## Further reactions
- GMP => Guanosine. GMP + H2O <=> Guanosine + Orthophosphate (R01227, EC 3.1.3.5). Catalysed by 5'/3'-nucleotidase: 105157763, 105163426, 105171345.
- D-Ribose 5-phosphate => 5-Phospho-alpha-D-ribose 1-diphosphate. ATP + D-Ribose 5-phosphate <=> AMP + 5-Phospho-alpha-D-ribose 1-diphosphate (R01049, EC 2.7.6.1). Catalysed by ribose-phosphate pyrophosphokinase: 105167182.
- 1-(5'-Phosphoribosyl)-5-amino-4-imidazolecarboxamide <=> 5-Amino-4-imidazolecarboxyamide. 1-(5'-Phosphoribosyl)-5-amino-4-imidazolecarboxamide + Diphosphate <=> 5-Amino-4-imidazolecarboxyamide + 5-Phospho-alpha-D-ribose 1-diphosphate (R04378, EC 2.4.2.7). Catalysed by adenine phosphoribosyltransferase: 105158369, 105159110, 105164482, APT3 (105164292).
- Hypoxanthine => IMP. IMP + Diphosphate <=> Hypoxanthine + 5-Phospho-alpha-D-ribose 1-diphosphate (R01132, EC 2.4.2.8). Catalysed by hypoxanthine phosphoribosyltransferase: HGPT (105158900).
- dAMP <=> dADP. ATP + dAMP <=> ADP + dADP (R01547, EC 2.7.4.3). Catalysed by adenylate kinase: 105166265, 105161128, 105161416, 105162281, 105174371, 105177411, AMK2; adenylate kinase: AAK6.
- dAMP <=> Deoxyadenosine. dAMP + H2O <=> Deoxyadenosine + Orthophosphate (R02088, EC 3.1.3.5, 3.1.3.89). Catalysed by 5'/3'-nucleotidase: 105157763, 105163426, 105171345; 5'-deoxynucleotidase: 105155626, 105156442.
- Adenine => 8-Hydroxyadenine. Adenine + NAD+ + H2O <=> 8-Hydroxyadenine + NADH + H+ (R12987, EC 1.17.1.4). Catalysed by xanthine dehydrogenase/oxidase: LOC105163571.
- 8-Hydroxyadenine => 2,8-Dihydroxyadenine. 8-Hydroxyadenine + NAD+ + H2O <=> 2,8-Dihydroxyadenine + NADH + H+ (R12988, EC 1.17.1.4). Catalysed by xanthine dehydrogenase/oxidase: LOC105163571.
- 8-Hydroxyadenine => 2,8-Dihydroxyadenine. 8-Hydroxyadenine + H2O + Oxygen <=> 2,8-Dihydroxyadenine + Hydrogen peroxide (R12990, EC 1.17.3.2). Catalysed by xanthine dehydrogenase/oxidase: LOC105163571.
- Adenine => 8-Hydroxyadenine. Adenine + H2O + Oxygen <=> 8-Hydroxyadenine + Hydrogen peroxide (R12989, EC 1.17.3.2). Catalysed by xanthine dehydrogenase/oxidase: LOC105163571.
- AMP <=> Adenine. AMP + Diphosphate <=> Adenine + 5-Phospho-alpha-D-ribose 1-diphosphate (R00190, EC 2.4.2.7). Catalysed by adenine phosphoribosyltransferase: 105158369, 105159110, 105164482, APT3.
- Adenosine <=> AMP. ATP + Adenosine <=> ADP + AMP (R00185, EC 2.7.1.20). Catalysed by adenosine kinase: 105161376, 105174293.
- Xanthine => Xanthosine 5'-phosphate. Xanthosine 5'-phosphate + Diphosphate <=> Xanthine + 5-Phospho-alpha-D-ribose 1-diphosphate (R02142, EC 2.4.2.8). Catalysed by hypoxanthine phosphoribosyltransferase: HGPT.
- Xanthosine 5'-phosphate => Xanthosine. Xanthosine 5'-phosphate + H2O <=> Xanthosine + Orthophosphate (R02719, EC 3.1.3.5). Catalysed by 5'/3'-nucleotidase: 105157763, 105163426, 105171345.
- Allantoate => (S)-Ureidoglycine. Allantoate + H2O <=> (S)-Ureidoglycine + Ammonia + CO2 (R02423, EC 3.5.3.9). Catalysed by allantoate deiminase: AAH (105175896).
- (S)-Ureidoglycine => (S)-Ureidoglycolate. (S)-Ureidoglycine + H2O <=> (S)-Ureidoglycolate + Ammonia (R05554, EC 3.5.3.26). Catalysed by (S)-ureidoglycine aminohydrolase: UGLYAH (105178742).
- (S)-Ureidoglycolate <=> Ammonia + CO2 + Glyoxylate. (S)-Ureidoglycolate + H2O <=> Glyoxylate + 2 Ammonia + CO2 (R00469, EC 3.5.1.116). Catalysed by ureidoglycolate amidohydrolase: UAH (105171654).
- Urea => HCO3- + Ammonia. Urea + 2 H2O <=> HCO3- + 2 Ammonia (R13420, EC 3.5.1.5). Catalysed by urease: URE (105168388).
- ADP => AMP. ADP + H2O <=> AMP + Orthophosphate (R00122, EC 3.6.1.5). Catalysed by apyrase: 105159965; apyrase: 105175913, 105170629.
- P1,P4-Bis(5'-adenosyl)tetraphosphate => ATP. P1,P4-Bis(5'-adenosyl)tetraphosphate + H2O <=> ATP + AMP (R00184, EC 3.6.1.17). Catalysed by bis(5'-nucleosidyl)-tetraphosphatase: 105160000, 105156247.
- ATP => ADP. ATP + H2O <=> ADP + Orthophosphate (R00086, EC 3.6.1.15, 3.6.1.5). Catalysed by apyrase: 105159965; nucleoside-triphosphatase: 105176007; apyrase: 105175913, 105170629.
- ATP => AMP. ATP + H2O <=> AMP + Diphosphate (R00087, EC 3.6.1.9). Catalysed by ectonucleotide pyrophosphatase/phosphodiesterase family member 1/3: LOC105173612 (105173612).
- Guanine => GMP. GMP + Diphosphate <=> Guanine + 5-Phospho-alpha-D-ribose 1-diphosphate (R01229, EC 2.4.2.8). Catalysed by hypoxanthine phosphoribosyltransferase: HGPT.
- GDP => GMP. GDP + H2O <=> GMP + Orthophosphate (R00328, EC 3.6.1.5). Catalysed by apyrase: 105159965; apyrase: 105175913, 105170629.
- dGTP => dGMP. dGTP + H2O <=> dGMP + Diphosphate (R01855, EC 3.6.1.-). Catalysed by XTP/dITP diphosphohydrolase: 105158643.
- dGMP <=> Deoxyguanosine. dGMP + H2O <=> Deoxyguanosine + Orthophosphate (R01968, EC 3.1.3.5, 3.1.3.89). Catalysed by 5'/3'-nucleotidase: 105157763, 105163426, 105171345; 5'-deoxynucleotidase: 105155626, 105156442.
- dGMP <=> dGDP. ATP + dGMP <=> ADP + dGDP (R02090, EC 2.7.4.8). Catalysed by guanylate kinase: 105156946, 105159741, 105162536, 105171409.
- N6-Succino-2-amino-2'-deoxyadenylate => dZMP. N6-Succino-2-amino-2'-deoxyadenylate <=> dZMP + Fumarate (R12851, EC 4.3.2.2). Catalysed by adenylosuccinate lyase: 105157395.
- dZMP => dZDP. dZMP + ATP <=> dZDP + ADP (R12852, EC 2.7.4.8). Catalysed by guanylate kinase: 105156946, 105159741, 105162536, 105171409.
- dZDP => dZTP. dZDP + ATP <=> dZTP + ADP (R12853, EC 2.7.4.6). Catalysed by nucleoside-diphosphate kinase: NDPK2, NDPK3, 105179899, 105173245.
- GTP => GDP. GTP + H2O <=> GDP + Orthophosphate (R00335, EC 3.6.1.5). Catalysed by apyrase: 105159965; apyrase: 105175913, 105170629.
- GTP => GMP. GTP + H2O <=> GMP + Diphosphate (R00426, EC 3.6.1.9). Catalysed by ectonucleotide pyrophosphatase/phosphodiesterase family member 1/3: LOC105173612.
- GTP => Guanosine 3'-diphosphate 5'-triphosphate. ATP + GTP <=> AMP + Guanosine 3'-diphosphate 5'-triphosphate (R00429, EC 2.7.6.5). Catalysed by GTP pyrophosphokinase: 105155277, 105163128, 105179832, CRSH (105156799), RSH3 (105157806), RSH1 (105163100).
- Guanosine 3'-diphosphate 5'-triphosphate <=> Guanosine 3',5'-bis(diphosphate). Guanosine 3'-diphosphate 5'-triphosphate + H2O <=> Guanosine 3',5'-bis(diphosphate) + Orthophosphate (R03409, EC 3.6.1.11). Catalysed by exopolyphosphatase: 105175824.
- GTP => P1,P4-Bis(5'-guanosyl) tetraphosphate. P1,P4-Bis(5'-guanosyl) tetraphosphate + H2O <=> GTP + GMP (R01232, EC 3.6.1.17). Catalysed by bis(5'-nucleosidyl)-tetraphosphatase: 105160000, 105156247.
- P1,P3-Bis(5'-adenosyl) triphosphate => ADP. P1,P3-Bis(5'-adenosyl) triphosphate + H2O <=> ADP + AMP (R00187, EC 3.6.1.29). Catalysed by bis(5'-adenosyl)-triphosphatase: FHIT (105170481).
- ITP => IDP. ITP + H2O <=> IDP + Orthophosphate (R00719, EC 3.6.1.5). Catalysed by apyrase: 105159965; apyrase: 105175913, 105170629.
- IDP <=> ITP. ATP + IDP <=> ADP + ITP (R00722, EC 2.7.4.6). Catalysed by nucleoside-diphosphate kinase: NDPK2, NDPK3, 105179899, 105173245.
- ITP => IMP. ITP + H2O <=> IMP + Diphosphate (R00720, EC 3.6.1.66). Catalysed by XTP/dITP diphosphohydrolase: 105158643.
- IDP => IMP. IDP + H2O <=> IMP + Orthophosphate (R00961, EC 3.6.1.5). Catalysed by apyrase: 105159965; apyrase: 105175913, 105170629.
- ADP-ribose => D-Ribose 5-phosphate. ADP-ribose + H2O <=> AMP + D-Ribose 5-phosphate (R01054, EC 3.6.1.13, 3.6.1.53). Catalysed by manganese-dependent ADP-ribose/CDP-alcohol diphosphatase: 105157296, 105179367; ADP-ribose/FAD diphosphatase: NUDX23 (105162491); ADP-ribose/NAD+ diphosphatase: 105174966, NUDT2 (105168052).
- ADP-ribose => alpha-D-Ribose 1-phosphate. ADP-ribose + H2O <=> alpha-D-Ribose 1-phosphate + AMP (R01885, EC 3.6.1.21). Catalysed by ADP-sugar diphosphatase: NUDX14 (105164172).
- alpha-D-Ribose 1-phosphate <=> D-Ribose 5-phosphate (R01057, EC 5.4.2.2). Catalysed by phosphoglucomutase: LOC105156218 (105156218), PGM (105179246).
- P1,P4-Bis(5'-xanthosyl) tetraphosphate => XTP. P1,P4-Bis(5'-xanthosyl) tetraphosphate + H2O <=> XTP + Xanthosine 5'-phosphate (R02805, EC 3.6.1.17). Catalysed by bis(5'-nucleosidyl)-tetraphosphatase: 105160000, 105156247.
- XTP => Xanthosine 5'-phosphate. XTP + H2O <=> Xanthosine 5'-phosphate + Diphosphate (R02720, EC 3.6.1.66). Catalysed by XTP/dITP diphosphohydrolase: 105158643.
- dIDP <=> dITP. ATP + dIDP <=> ADP + dITP (R03530, EC 2.7.4.6). Catalysed by nucleoside-diphosphate kinase: NDPK2, NDPK3, 105179899, 105173245.
- dITP => 2'-Deoxyinosine 5'-phosphate. dITP + H2O <=> 2'-Deoxyinosine 5'-phosphate + Diphosphate (R03531, EC 3.6.1.66). Catalysed by XTP/dITP diphosphohydrolase: 105158643.
- 3'-AMP => Adenosine. 3'-AMP + H2O <=> Adenosine + Orthophosphate (R01562, EC 3.1.3.6). Catalysed by 5'/3'-nucleotidase: 105157763, 105163426, 105171345.
- Guanosine 3'-phosphate => Guanosine. Guanosine 3'-phosphate + H2O <=> Guanosine + Orthophosphate (R02148, EC 3.1.3.6). Catalysed by 5'/3'-nucleotidase: 105157763, 105163426, 105171345.
- Sulfate => Adenylyl sulfate. ATP + Sulfate <=> Diphosphate + Adenylyl sulfate (R00529, EC 2.7.7.4). Catalysed by 3'-phosphoadenosine 5'-phosphosulfate synthase: 105158413, 105168363, 105171289.
- Adenylyl sulfate => 3'-Phosphoadenylyl sulfate. ATP + Adenylyl sulfate <=> ADP + 3'-Phosphoadenylyl sulfate (R00509, EC 2.7.1.25). Catalysed by adenylylsulfate kinase: 105158590, APK3 (105162462), APK4 (105177818); 3'-phosphoadenosine 5'-phosphosulfate synthase: 105158413, 105168363, 105171289.

Name of this pathway: Purine metabolism - Sesamum indicum (sesame)
KEGG pathway sind00230
Class: Metabolism > Nucleotide metabolism

## Modules complete in this genome
- De novo purine biosynthesis, PRPP + glutamine => IMP (M00048)
- Adenine ribonucleotide biosynthesis, IMP => ADP,ATP (M00049)
- Guanine ribonucleotide biosynthesis, IMP => GDP,GTP (M00050)
- Deoxyribonucleotide biosynthesis, ADP/GDP/CDP/UDP => dATP/dGTP/dCTP/dUTP (M00053)
- PRPP biosynthesis, ribose-5P => PRPP (M00005)
